Transport in Pseudomonas knackmussii B13
Subsystem of KBase model GCF_000689415.1, a genome-scale metabolic model of Pseudomonas knackmussii B13. It holds 75 reactions and 81 genes.
The model file names no subsystems; reactions are grouped by the subsystem or pathway that their identifiers have in BiGG, VMH, KEGG or MetaCyc, so a group may be only a fragment of its pathway.

- H2O [cytosol] + ATP [cytosol] + L-methionine R-oxide [extracellular space] → ADP [cytosol] + Phosphate [cytosol] + H+ [cytosol] + L-methionine R-oxide [cytosol]. L-methionine R-oxide transport via ABC system, encoded by PKB_RS01010 and PKB_RS25140 and PKB_RS01015.
- H2O [cytosol] + ATP [cytosol] + Pb [cytosol] → ADP [cytosol] + Phosphate [cytosol] + H+ [cytosol] + Pb [extracellular space]. Lead (Pb+2) ABC transporter, encoded by PKB_RS20810 and PKB_RS16325 and PKB_RS23860 and PKB_RS05775 and PKB_RS16330.
- H2O [cytosol] + ATP [cytosol] + L-alanylglycine [extracellular space] → ADP [cytosol] + Phosphate [cytosol] + H+ [cytosol] + L-alanylglycine [cytosol]. oligopeptide-transporting ATPase (EC 3.6.3.23, 3.A.1.5.-), encoded by PKB_RS27845 and PKB_RS22655 and PKB_RS22650.
- H2O [cytosol] + ATP [cytosol] + ala-L-Thr-L [extracellular space] → ADP [cytosol] + Phosphate [cytosol] + H+ [cytosol] + ala-L-Thr-L [cytosol]. Dipeptide transport via ABC system (ala-thr) (EC 3.A.1.5.-), encoded by PKB_RS27845 and PKB_RS22655 and PKB_RS22650.
- PPi [cytosol] + H+ [cytosol] → PPi [extracellular space] + H+ [extracellular space]. phosphate ABC transporter permease protein, encoded by PKB_RS08020 and PKB_RS00405 and PKB_RS21985.
- H+ [extracellular space] + Putrescine [extracellular space] → H+ [cytosol] + Putrescine [cytosol]. Transport of putrescine, extracellular, encoded by PKB_RS14855.
- H2O [cytosol] + ATP [cytosol] + ala-L-glu-L [extracellular space] → ADP [cytosol] + Phosphate [cytosol] + H+ [cytosol] + ala-L-glu-L [cytosol]. Dipeptide transport via ABC system (ala-glu) (EC 3.A.1.5.-), encoded by PKB_RS27845 and PKB_RS22655 and PKB_RS22650.
- Phosphoenolpyruvate [cytosol] + Salicin [extracellular space] ⇌ Pyruvate [cytosol] + Salicin-6P [cytosol]. salicin transport via PEP:Pyr PTS, encoded by PKB_RS23275.
- H+ [extracellular space] + Glycerol-3-phosphate [extracellular space] ⇌ H+ [cytosol] + Glycerol-3-phosphate [cytosol]. glycerol-3-phosphate transport in via proton symport, encoded by PKB_RS15485.
- H+ [extracellular space] + L-Leucine [extracellular space] ⇌ H+ [cytosol] + L-Leucine [cytosol]. Branched chain amino acid:H+ symporter (Leucine), encoded by PKB_RS10080.
- H2O [cytosol] + ATP [cytosol] + Cys-Gly [extracellular space] → ADP [cytosol] + Phosphate [cytosol] + H+ [cytosol] + Cys-Gly [cytosol]. oligopeptide-transporting ATPase (EC 3.6.3.23, 3.A.1.5.-), encoded by PKB_RS27845 and PKB_RS22655 and PKB_RS22650.
- (R)-3-Hydroxybutanoate [extracellular space] ⇌ (R)-3-Hydroxybutanoate [cytosol]. transport of (r)-3-hydroxybutanoate [extraorganism-cytosol](passive), encoded by PKB_RS14495.
- NH3 [extracellular space] ⇌ NH3 [cytosol]. Ammonia transport via diffusion, encoded by PKB_RS18820 and PKB_RS27700.
- H2O [cytosol] + ATP [cytosol] + hexanesulfonate [extracellular space] → ADP [cytosol] + Phosphate [cytosol] + H+ [cytosol] + hexanesulfonate [cytosol]. hexanesulfonate transport via ABC system, encoded by PKB_RS12235 and PKB_RS12245 and PKB_RS12250.
- H2O [cytosol] + ATP [cytosol] + Gly-Met [extracellular space] → ADP [cytosol] + Phosphate [cytosol] + H+ [cytosol] + Gly-Met [cytosol]. oligopeptide-transporting ATPase (EC 3.6.3.23, 3.A.1.5.-), encoded by PKB_RS27845 and PKB_RS22655 and PKB_RS22650.
- H+ [extracellular space] + GABA [extracellular space] ⇌ H+ [cytosol] + GABA [cytosol]. Proline-specific permease, encoded by PKB_RS26315 and PKB_RS19830 and PKB_RS00935.
- 0.5 O2 [cytosol] + 2.5 H+ [cytosol] + Ubiquinol-8 [cytosol] → H2O [cytosol] + 2.5 H+ [extracellular space] + Ubiquinone-8 [cytosol]. cytochrome oxidase bo3 (ubiquinol-8: 2.5 protons), encoded by PKB_RS23420 or PKB_RS23410 or PKB_RS23405 or (PKB_RS10520 and PKB_RS25130 and PKB_RS10515 and PKB_RS25135) or PKB_RS10035 or (PKB_RS22330 and PKB_RS22325).
- H+ [extracellular space] + Palmitate [extracellular space] ⇌ H+ [cytosol] + Palmitate [cytosol]. Hexadecanoate transport via proton symport, encoded by PKB_RS19990 and PKB_RS09585 and PKB_RS11245.
- H2O [cytosol] + ATP [cytosol] + ala-L-asp-L [extracellular space] → ADP [cytosol] + Phosphate [cytosol] + H+ [cytosol] + ala-L-asp-L [cytosol]. oligopeptide-transporting ATPase (EC 3.6.3.23, 3.A.1.5.-), encoded by PKB_RS27845 and PKB_RS22655 and PKB_RS22650.
- H+ [extracellular space] + L-Isoleucine [extracellular space] ⇌ H+ [cytosol] + L-Isoleucine [cytosol]. Branched chain amino acid:H+ symporter (Isoleucine), encoded by PKB_RS10080.
- H2O [cytosol] + ATP [cytosol] + Gly-Phe [extracellular space] → ADP [cytosol] + Phosphate [cytosol] + H+ [cytosol] + Gly-Phe [cytosol]. Gly-Phe ABC transporters (EC 3.A.1.5.-), encoded by PKB_RS27845 and PKB_RS22655 and PKB_RS22650.
- L-Arginine [extracellular space] + H+ [extracellular space] ⇌ L-Arginine [cytosol] + H+ [cytosol]. ARGt2, encoded by PKB_RS00585.
- L-Aspartate [extracellular space] + H+ [extracellular space] ⇌ L-Aspartate [cytosol] + H+ [cytosol]. Aspartate-H+ symport, encoded by PKB_RS28540.
- H2O [cytosol] + ATP [cytosol] + Gly-Cys [extracellular space] → ADP [cytosol] + Phosphate [cytosol] + H+ [cytosol] + Gly-Cys [cytosol]. Gly-Cys ABC transporters (EC 3.A.1.5.-), encoded by PKB_RS27845 and PKB_RS22655 and PKB_RS22650.
- H+ [extracellular space] + XAN [extracellular space] ⇌ H+ [cytosol] + XAN [cytosol]. Xanthine ion-coupled transport (EC 2.A.40.-.-), encoded by PKB_RS27150.
- H2O [cytosol] + ATP [cytosol] + Gly-Gln [extracellular space] → ADP [cytosol] + Phosphate [cytosol] + H+ [cytosol] + Gly-Gln [cytosol]. oligopeptide-transporting ATPase (EC 3.6.3.23, 3.A.1.5.-), encoded by PKB_RS27845 and PKB_RS22655 and PKB_RS22650.
- H+ [extracellular space] + Allantoin [extracellular space] ⇌ H+ [cytosol] + Allantoin [cytosol]. allantoin transport in via proton symport, encoded by PKB_RS11520 and PKB_RS11325 and PKB_RS26570 and PKB_RS00880 and PKB_RS04200.
- H2O [cytosol] + ATP [cytosol] + Vitamin B12r [extracellular space] → ADP [cytosol] + Phosphate [cytosol] + H+ [cytosol] + Vitamin B12r [cytosol]. ATP phosphohydrolase (vitamin B12-importing) (EC 3.6.3.33), encoded by PKB_RS03460.
- H+ [extracellular space] + Cytosine [extracellular space] ⇌ H+ [cytosol] + Cytosine [cytosol]. cytosine transport in via proton symport, encoded by (PKB_RS01360 and PKB_RS13365) or (PKB_RS11520 and PKB_RS11325 and PKB_RS26570 and PKB_RS00880 and PKB_RS04200).
- L-Malate [extracellular space] + Na+ [extracellular space] ⇌ L-Malate [cytosol] + Na+ [cytosol]. Na+/malate symporter, encoded by PKB_RS27170.
- H+ [extracellular space] + L-Malate [extracellular space] ⇌ H+ [cytosol] + L-Malate [cytosol]. Maltose permease MAL31 (EC 2.A.56.-.-), encoded by PKB_RS27170.
- H+ [extracellular space] + Thiamin [extracellular space] ⇌ H+ [cytosol] + Thiamin [cytosol]. Thiamine transporter, encoded by PKB_RS11520 and PKB_RS11325 and PKB_RS26570 and PKB_RS00880 and PKB_RS04200.
- Phosphate [cytosol] + H+ [cytosol] → Phosphate [extracellular space] + H+ [extracellular space]. Inorganic phosphate transporter (EC 2.A.20.-.-), encoded by PKB_RS00405 and PKB_RS08020 and PKB_RS21985.
- Zn2+ [cytosol] + H+ [extracellular space] + K+ [extracellular space] ⇌ Zn2+ [extracellular space] + H+ [cytosol] + K+ [cytosol]. ZN2t4, encoded by PKB_RS21965.
- L-Tryptophan [extracellular space] + H+ [extracellular space] ⇌ L-Tryptophan [cytosol] + H+ [cytosol]. L-tryptophan transport in via proton symport (EC 2.A.3.1.-), encoded by PKB_RS19565 and PKB_RS18605.
- H2O [cytosol] + ATP [cytosol] + Gly-Tyr [extracellular space] → ADP [cytosol] + Phosphate [cytosol] + H+ [cytosol] + Gly-Tyr [cytosol]. Gly-Try ABC transporters (EC 3.A.1.5.-), encoded by PKB_RS27845 and PKB_RS22655 and PKB_RS22650.
- H+ [cytosol] + Na+ [extracellular space] ⇌ H+ [extracellular space] + Na+ [cytosol]. Proton sodium antiport, encoded by PKB_RS00680 or PKB_RS05995 or PKB_RS05995.
- H+ [extracellular space] + Myristic acid [extracellular space] ⇌ H+ [cytosol] + Myristic acid [cytosol]. Tetradecanoate transport via proton symport, encoded by PKB_RS09585 and PKB_RS19990 and PKB_RS11245.
- Co2+ [cytosol] ⇌ Co2+ [extracellular space]. cobalt transport in/out via permease (no H+), encoded by PKB_RS09470 and PKB_RS09630 and PKB_RS15140 and PKB_RS27625 and PKB_RS08010.
- H2O [cytosol] + ATP [cytosol] + L-Methionine S-oxide [extracellular space] → ADP [cytosol] + Phosphate [cytosol] + H+ [cytosol] + L-Methionine S-oxide [cytosol]. L-methionine S-oxide transport via ABC system, encoded by PKB_RS01010 and PKB_RS25140 and PKB_RS01015.
- Cl- [cytosol] ⇌ Cl- [extracellular space]. chlorideion transport out via diffusion, encoded by PKB_RS23475.
- 2-Oxoglutarate [extracellular space] + H+ [extracellular space] ⇌ 2-Oxoglutarate [cytosol] + H+ [cytosol]. Transport of a-ketoglutarate, extracellular (EC 2.A.1.6.-), encoded by PKB_RS27170.
- H2O [cytosol] + ATP [cytosol] + Ala-Leu [extracellular space] → ADP [cytosol] + Phosphate [cytosol] + H+ [cytosol] + Ala-Leu [cytosol]. oligopeptide-transporting ATPase (EC 3.6.3.23, 3.A.1.5.-), encoded by PKB_RS27845 and PKB_RS22655 and PKB_RS22650.
- H+ [extracellular space] + K+ [extracellular space] + Cd2+ [cytosol] ⇌ H+ [cytosol] + K+ [cytosol] + Cd2+ [extracellular space]. cadminum transport out via antiport, encoded by PKB_RS21965.
- H+ [extracellular space] + Aminoethanol [extracellular space] ⇌ H+ [cytosol] + Aminoethanol [cytosol]. ethanolamine transport in/out via proton symport (EC 2.A.3.5.-), encoded by PKB_RS24055 and PKB_RS18235.
- H2O [cytosol] + ATP [cytosol] + L-Cysteate [extracellular space] → ADP [cytosol] + Phosphate [cytosol] + H+ [cytosol] + L-Cysteate [cytosol]. cysteate transport via ABC system, encoded by PKB_RS12235 and PKB_RS12245 and PKB_RS12250.
- H2O [cytosol] + ATP [cytosol] + gly-asp-L [extracellular space] → ADP [cytosol] + Phosphate [cytosol] + H+ [cytosol] + gly-asp-L [cytosol]. oligopeptide-transporting ATPase (EC 3.6.3.23), encoded by PKB_RS27845 and PKB_RS22655 and PKB_RS22650.
- H+ [extracellular space] + Nitrate [extracellular space] ⇌ H+ [cytosol] + Nitrate [cytosol]. nitrate transport in via proton symport, encoded by PKB_RS09680.
- H2O [cytosol] + ATP [cytosol] + MOPS [extracellular space] → ADP [cytosol] + Phosphate [cytosol] + H+ [cytosol] + MOPS [cytosol]. MOPS transport via ABC system, encoded by PKB_RS12235 and PKB_RS12245 and PKB_RS12250.
- H+ [extracellular space] + HYXN [extracellular space] ⇌ H+ [cytosol] + HYXN [cytosol]. Hypoxanthine ion-coupled transport, encoded by PKB_RS16845 and PKB_RS23745.
- H2O [cytosol] + ATP [cytosol] + gly-pro-L [extracellular space] → ADP [cytosol] + Phosphate [cytosol] + H+ [cytosol] + gly-pro-L [cytosol]. Dipeptide transport via ABC system (gly-pro-L) (EC 3.A.1.5.-), encoded by PKB_RS27845 and PKB_RS22655 and PKB_RS22650.
- Sulfate [extracellular space] + H+ [extracellular space] ⇌ Sulfate [cytosol] + H+ [cytosol]. sulfate transport in via proton symport (EC 2.A.53.-.-), encoded by PKB_RS01305 and PKB_RS00130 and PKB_RS01440 and PKB_RS26985.
- 0.5 O2 [cytosol] + 6 H+ [cytosol] + 2 Cytochrome c2+ [cytosol] ⇌ H2O [cytosol] + 4 H+ [extracellular space] + 2 Cytochrome c3+ [cytosol]. cytochrome-c oxidase (H+/e- = 2) (EC 1.9.3.1), encoded by PKB_RS00370 and PKB_RS00380 and PKB_RS00385.
- H2O [cytosol] + ATP [cytosol] + Gly-Leu [extracellular space] → ADP [cytosol] + Phosphate [cytosol] + H+ [cytosol] + Gly-Leu [cytosol]. Gly-Leu ABC transporters (EC 3.A.1.5.-), encoded by PKB_RS27845 and PKB_RS22655 and PKB_RS22650.
- H+ [extracellular space] + L-Tyrosine [extracellular space] ⇌ H+ [cytosol] + L-Tyrosine [cytosol]. TYRt6 (EC 2.A.3.1.-), encoded by PKB_RS19565 and PKB_RS18605.
- O2 [extracellular space] ⇌ O2 [cytosol]. O2 transport via diffusion, no gene assigned.
- H2O [cytosol] + ATP [cytosol] + Vitamin B12 [extracellular space] → ADP [cytosol] + Phosphate [cytosol] + H+ [cytosol] + Vitamin B12 [cytosol]. Vitamin ABC transport, encoded by PKB_RS03460.
- H+ [extracellular space] + Choline [extracellular space] ⇌ H+ [cytosol] + Choline [cytosol]. choline transport via proton symport, encoded by PKB_RS28130 and PKB_RS14115.
- H2O [cytosol] + ATP [cytosol] + gly-glu-L [extracellular space] → ADP [cytosol] + Phosphate [cytosol] + H+ [cytosol] + gly-glu-L [cytosol]. Dipeptide transport via ABC system (gly-glu), encoded by PKB_RS27845 and PKB_RS22655 and PKB_RS22650.
- H+ [extracellular space] + L-Valine [extracellular space] ⇌ H+ [cytosol] + L-Valine [cytosol]. L-valine transport in via proton symport, encoded by PKB_RS10080.
- H2O [cytosol] + ATP [cytosol] + Ala-Gln [extracellular space] → ADP [cytosol] + Phosphate [cytosol] + H+ [cytosol] + Ala-Gln [cytosol]. oligopeptide-transporting ATPase (EC 3.6.3.23, 3.A.1.5.-), encoded by PKB_RS27845 and PKB_RS22655 and PKB_RS22650.
- H+ [extracellular space] + Uracil [extracellular space] ⇌ H+ [cytosol] + Uracil [cytosol]. Uracil permease (EC 2.A.40.-.-), encoded by (PKB_RS11520 and PKB_RS11325 and PKB_RS26570 and PKB_RS00880 and PKB_RS04200) or PKB_RS23060.
- H2O [cytosol] + ATP [cytosol] + met-L-ala-L [extracellular space] → ADP [cytosol] + Phosphate [cytosol] + H+ [cytosol] + met-L-ala-L [cytosol]. Dipeptide transport via ABC system (met-ala) (EC 3.A.1.5.-), encoded by PKB_RS27845 and PKB_RS22655 and PKB_RS22650.
- H2O [cytosol] + ATP [cytosol] + gly-asn-L [extracellular space] → ADP [cytosol] + Phosphate [cytosol] + H+ [cytosol] + gly-asn-L [cytosol]. Dipeptide transport via ABC system (gly-asn) (EC 3.A.1.5.-), encoded by PKB_RS27845 and PKB_RS22655 and PKB_RS22650.
- H+ [extracellular space] + ocdca [extracellular space] ⇌ H+ [cytosol] + ocdca [cytosol]. Octadecanoate transport via proton symport, encoded by PKB_RS09585 and PKB_RS19990 and PKB_RS11245.
- H2O [cytosol] + ATP [cytosol] + Ala-His [extracellular space] → ADP [cytosol] + Phosphate [cytosol] + H+ [cytosol] + Ala-His [cytosol]. oligopeptide-transporting ATPase (EC 3.6.3.23, 3.A.1.5.-), encoded by PKB_RS27845 and PKB_RS22655 and PKB_RS22650.
- L-Phenylalanine [extracellular space] + H+ [extracellular space] ⇌ L-Phenylalanine [cytosol] + H+ [cytosol]. PHEt6 (EC 2.A.3.1.-), encoded by PKB_RS19565 and PKB_RS18605.
- CO2 [extracellular space] ⇌ CO2 [cytosol]. CO2 transporter via diffusion, no gene assigned.
- 4-Hydroxy-benzylalcohol [cytosol] → 4-Hydroxy-benzylalcohol [extracellular space]. transport of 4-hydroxybenzyl alcohol [extraorganism-cytosol](passive), no gene assigned.
- H2O [cytosol] + ATP [cytosol] + Cu2+ [extracellular space] → ADP [cytosol] + Phosphate [cytosol] + Cu2+ [cytosol] + H+ [cytosol]. Copper transport via ABC system, encoded by PKB_RS20810 and PKB_RS16325 and PKB_RS23860 and PKB_RS10560 and PKB_RS05775 and PKB_RS16330.
- H2O [cytosol] + ATP [cytosol] + Cu2+ [cytosol] → ADP [cytosol] + Phosphate [cytosol] + Cu2+ [extracellular space] + H+ [cytosol]. Copper-transporting ATPase (EC 3.6.3.-, 3.6.3.4, 3.A.3.-.-), encoded by PKB_RS20810 and PKB_RS16325 and PKB_RS23860 and PKB_RS10560 and PKB_RS05775 and PKB_RS16330.
- H2O [cytosol] + ATP [cytosol] + Mg [extracellular space] → ADP [cytosol] + Phosphate [cytosol] + H+ [cytosol] + Mg [cytosol]. Mg2+-importing ATPase (EC 3.6.3.2, 7.2.2.m), no gene assigned.
- Mg [cytosol] ⇌ Mg [extracellular space]. magnesium transport in/out via permease (no H+) (EC 1.A.35.-.-), encoded by PKB_RS09630 and PKB_RS09470 and PKB_RS15140 and PKB_RS27625 and PKB_RS08010.
- L-Proline [cytosol] ⇌ L-Proline [extracellular space]. EX_pro_L_e, encoded by PKB_RS28105 and PKB_RS00965.
- H+ [extracellular space] + L-Proline [extracellular space] ⇌ H+ [cytosol] + L-Proline [cytosol]. L-proline transport in via proton symport, encoded by PKB_RS28105 and PKB_RS00965.